Pathway: Steroid hormone biosynthesis - Oryctolagus cuniculus (rabbit)
KEGG pathway ocu00140
Organism: Oryctolagus cuniculus (rabbit) (Eukaryotes > Animals > Mammals > Lagomorpha)
Projected from a reference pathway through KEGG orthologs, so not all of it need apply to this organism.
Class: Metabolism > Lipid metabolism

Steroid hormones derived from cholesterol are a class of biologically active compounds in vertebrates. The cholesterol side-chain cleavage enzyme CYP11A1 catalyzes conversion of cholesterol, a C27 compound, to the first C21 steroid, pregnenolone, which is converted by a bifunctional enzyme complex to the gestagen hormone, progesterone. Pregnenolone and progesterone are the starting materials for the three groups of steroids: C21 steroids of glucocorticoids and mineralocorticoids, C19 steroids of androgens, and C18 steroids of estrogens. (i) Progesterone is converted by hydroxylations at carbons 21 and 11 to corticosterone, which is further modified by hydroxylation and oxydoreduction at carbon 18 to yield aldosterone, a mineralcorticoid. Cortisol, the main glucocorticoid, is formed from 17alpha-hydroxyprogesterone with 11-deoxycortisol as an intermediate. (ii) Male hormone testosterone is formed from pregnenolone by two pathways, delta5 pathway via dehydroepiandrosterone and delta4 pathway via androstenedione. The enzyme CYP17A1 is responsible for the 17,20 lyase and 17alpha-hydroxylase activities in respective pathways. (iii) Female hormones estrone and estradiol are formed from testosterone and 4-androstene-3,17-dione by oxidative removal of the C19 methyl group and subsequent aromatization of ring A. In addition to these three groups, recent studies show that there is another group, termed neurosteroids, synthesized in the brain rather than the peripheral endocrine gland.

[Steroid hormone biosynthesis, cholesterol => pregnenolone => progesterone (module M00107, complete in this genome)]
1) Cholesterol => 20alpha-Hydroxycholesterol. Cholesterol + Oxygen + 2 H+ + 2 Reduced adrenal ferredoxin <=> 20alpha-Hydroxycholesterol + H2O + 2 Oxidized adrenal ferredoxin (R01454, EC 1.14.15.6). Catalysed by cholesterol monooxygenase (side-chain-cleaving): CYP11A1 (100345737).
2) 20alpha-Hydroxycholesterol => 20alpha,22beta-Dihydroxycholesterol. 20alpha-Hydroxycholesterol + Oxygen + 2 Reduced adrenal ferredoxin + 2 H+ <=> 20alpha,22beta-Dihydroxycholesterol + H2O + 2 Oxidized adrenal ferredoxin (R04854, EC 1.14.15.6). Catalysed by cholesterol monooxygenase (side-chain-cleaving): CYP11A1.
3) From the substrate of step 1: Cholesterol => 22(R)-Hydroxycholesterol. Cholesterol + Oxygen + 2 Reduced adrenal ferredoxin + 2 H+ <=> 22(R)-Hydroxycholesterol + H2O + 2 Oxidized adrenal ferredoxin (R02723, EC 1.14.15.6). Catalysed by cholesterol monooxygenase (side-chain-cleaving): CYP11A1.
4) 22(R)-Hydroxycholesterol => 20alpha,22beta-Dihydroxycholesterol. 22(R)-Hydroxycholesterol + Oxygen + 2 Reduced adrenal ferredoxin + 2 H+ <=> 20alpha,22beta-Dihydroxycholesterol + H2O + 2 Oxidized adrenal ferredoxin (R04855, EC 1.14.15.6). Catalysed by cholesterol monooxygenase (side-chain-cleaving): CYP11A1.
5) 20alpha,22beta-Dihydroxycholesterol => Pregnenolone. 20alpha,22beta-Dihydroxycholesterol + Oxygen + 2 Reduced adrenal ferredoxin + 2 H+ <=> 4-Methylpentanal + Pregnenolone + 2 H2O + 2 Oxidized adrenal ferredoxin (R03933, EC 1.14.15.6). Catalysed by cholesterol monooxygenase (side-chain-cleaving): CYP11A1.
6) Pregnenolone <=> Progesterone. Pregnenolone + NAD+ <=> Progesterone + NADH + H+ (R02216, EC 1.1.1.145, 5.3.3.1). Catalysed by 3beta-hydroxy-Delta5-steroid dehydrogenase / steroid Delta-isomerase: 100346986, 100347914.

[C21-Steroid hormone biosynthesis, progesterone => cortisol/cortisone (module M00109, complete in this genome)]
1) Progesterone => 17alpha-Hydroxyprogesterone. Progesterone + [Reduced NADPH---hemoprotein reductase] + Oxygen <=> 17alpha-Hydroxyprogesterone + [Oxidized NADPH---hemoprotein reductase] + H2O (R02211, EC 1.14.14.19). Catalysed by steroid 17alpha-monooxygenase / 17alpha-hydroxyprogesterone deacetylase: CYP17A1 (100346394).
2) 17alpha-Hydroxyprogesterone => 11-Deoxycortisol. 17alpha-Hydroxyprogesterone + [Reduced NADPH---hemoprotein reductase] + Oxygen <=> 11-Deoxycortisol + [Oxidized NADPH---hemoprotein reductase] + H2O (R03326, EC 1.14.14.16). Catalysed by steroid 21-monooxygenase: 100342636.
3) 11-Deoxycortisol => Cortisol. 11-Deoxycortisol + 2 Reduced ferredoxin + Oxygen + 2 H+ <=> Cortisol + 2 Oxidized ferredoxin + H2O (R02843, EC 1.14.15.4). Catalysed by steroid 11beta-monooxygenase: CYP11B2 (100328543), 100342863.
4) Cortisol => Cortisone. Cortisol + NAD+ <=> Cortisone + NADH + H+ (R02834, EC 1.1.1.-). Catalysed by corticosteroid 11-beta-dehydrogenase isozyme 2: HSD11B2 (100009531). Alternatively: Cortisol + NADP+ <=> Cortisone + NADPH + H+ (R02836, EC 1.1.1.146). Catalysed by corticosteroid 11-beta-dehydrogenase isozyme 1: HSD11B1 (100342395), HSD11B1L (103346788).

[C19-Steroid hormone biosynthesis, pregnenolone => testosterone => dihydrotestosterone (module M00976, complete in this genome)]
1) Pregnenolone => 17alpha-Hydroxypregnenolone. Pregnenolone + [Reduced NADPH---hemoprotein reductase] + Oxygen <=> 17alpha-Hydroxypregnenolone + [Oxidized NADPH---hemoprotein reductase] + H2O (R03783, EC 1.14.14.19). Catalysed by steroid 17alpha-monooxygenase / 17alpha-hydroxyprogesterone deacetylase: CYP17A1.
2) 17alpha-Hydroxypregnenolone => Dehydroepiandrosterone. 17alpha-Hydroxypregnenolone + [Reduced NADPH---hemoprotein reductase] + Oxygen <=> Dehydroepiandrosterone + Acetate + [Oxidized NADPH---hemoprotein reductase] + H2O (R08517, EC 1.14.14.32). Catalysed by steroid 17alpha-monooxygenase / 17alpha-hydroxyprogesterone deacetylase: CYP17A1.
3) Dehydroepiandrosterone => Androstenedione. Dehydroepiandrosterone + NAD+ <=> Androstenedione + NADH + H+ (R01837, EC 1.1.1.145, 5.3.3.1). Catalysed by 3beta-hydroxy-Delta5-steroid dehydrogenase / steroid Delta-isomerase: 100346986, 100347914.
4) Androstenedione <=> Testosterone. Testosterone + NAD+ <=> Androstenedione + NADH + H+ (R01836, EC 1.1.1.239). Catalysed by 17beta-estradiol 17-dehydrogenase / 3alpha(17beta)-hydroxysteroid dehydrogenase (NAD+): HSD17B2 (100358604); 17beta-estradiol 17-dehydrogenase / 3alpha(17beta)-hydroxysteroid dehydrogenase (NAD+) / 3-oxoacyl-[acyl-carrier protein] reductase alpha subunit: HSD17B8 (100353430). Alternatively: Testosterone + NADP+ <=> Androstenedione + NADPH + H+ (R01838, EC 1.1.1.51, 1.1.1.64). Catalysed by aldo-keto reductase family 1 member C3: 108176284; testosterone 17beta-dehydrogenase (NADP+): HSD17B3 (100346075).
5) Testosterone => Dihydrotestosterone. Dihydrotestosterone + NADP+ <=> Testosterone + NADPH + H+ (R02497, EC 1.3.1.22). Catalysed by 3-oxo-5-alpha-steroid 4-dehydrogenase 1: SRD5A1 (100349876); 3-oxo-5-alpha-steroid 4-dehydrogenase 2: SRD5A2 (100343882); 3-oxo-5-alpha-steroid 4-dehydrogenase 3 / polyprenol reductase: SRD5A3 (100346041).

[C19-Steroid hormone biosynthesis (androgen backdoor pathway), pregnenolone => androsterone => dihydrotestosterone (module M00977, partly present)]
1) Pregnenolone => 17alpha-Hydroxypregnenolone. Reaction R03783 (CYP17A1), as in step 1 of module M00976.
2) 17alpha-Hydroxypregnenolone <=> 17alpha-Hydroxyprogesterone. 17alpha-Hydroxypregnenolone + NAD+ <=> 17alpha-Hydroxyprogesterone + NADH + H+ (R03327, EC 1.1.1.145, 5.3.3.1). Catalysed by 3beta-hydroxy-Delta5-steroid dehydrogenase / steroid Delta-isomerase: 100346986, 100347914.
3) 17alpha-Hydroxyprogesterone => 5alpha-Pregnan-17alpha-ol-3,20-dione. 5alpha-Pregnan-17alpha-ol-3,20-dione + NADP+ <=> 17alpha-Hydroxyprogesterone + NADPH + H+ (R13215, EC 1.3.1.22). Catalysed by 3-oxo-5-alpha-steroid 4-dehydrogenase 1: SRD5A1.
4) 5alpha-Pregnan-17alpha-ol-3,20-dione => 5alpha-Pregnane-3alpha,17alpha-diol-20-one. Reaction R13216 or R13217. No gene is listed for this step.
5) 5alpha-Pregnane-3alpha,17alpha-diol-20-one => Androsterone. 5alpha-Pregnane-3alpha,17alpha-diol-20-one + [Reduced NADPH---hemoprotein reductase] + Oxygen <=> Androsterone + Acetate + [Oxidized NADPH---hemoprotein reductase] + H2O (R13218, EC 1.14.14.32). Catalysed by steroid 17alpha-monooxygenase / 17alpha-hydroxyprogesterone deacetylase: CYP17A1.
6) Androsterone => Androstan-3alpha,17beta-diol. Androstan-3alpha,17beta-diol + NAD+ <=> Androsterone + NADH + H+ (R13039, EC 1.1.1.51). Catalysed by aldo-keto reductase family 1 member C3: 108176284. Alternatively: Androsterone + NADPH + H+ <=> Androstan-3alpha,17beta-diol + NADP+ (R13219, EC 1.1.1.51, 1.1.1.64). Catalysed by aldo-keto reductase family 1 member C3: 108176284; testosterone 17beta-dehydrogenase (NADP+): HSD17B3.
7) Androstan-3alpha,17beta-diol => Dihydrotestosterone. Reaction R04330 or R08963. No gene is listed for this step.

[C21-Steroid hormone biosynthesis, progesterone => corticosterone/aldosterone (module M00108, partly present)]
1) Progesterone => 11-Deoxycorticosterone. Progesterone + [Reduced NADPH---hemoprotein reductase] + Oxygen <=> 11-Deoxycorticosterone + [Oxidized NADPH---hemoprotein reductase] + H2O (R02213, EC 1.14.14.16). Catalysed by steroid 21-monooxygenase: 100342636.
2) 11-Deoxycorticosterone => Corticosterone. 11-Deoxycorticosterone + 2 Reduced ferredoxin + Oxygen + 2 H+ <=> Corticosterone + 2 Oxidized ferredoxin + H2O (R03851, EC 1.14.15.4). Catalysed by steroid 11beta-monooxygenase: CYP11B2, 100342863.
3) Corticosterone => 18-Hydroxycorticosterone. Reaction R03262. No gene is listed for this step.
4) 18-Hydroxycorticosterone => Aldosterone. Reaction R03263. No gene is listed for this step.

[Further reactions]
* Pregnenolone => 21-Hydroxypregnenolone. Pregnenolone + [Reduced NADPH---hemoprotein reductase] + Oxygen <=> 21-Hydroxypregnenolone + [Oxidized NADPH---hemoprotein reductase] + H2O (R03784, EC 1.14.14.16). Catalysed by steroid 21-monooxygenase: 100342636.
* 21-Hydroxypregnenolone => 11-Deoxycorticosterone. 21-Hydroxypregnenolone + NAD+ <=> 11-Deoxycorticosterone + NADH + H+ (R04163, EC 1.1.1.145, 5.3.3.1). Catalysed by 3beta-hydroxy-Delta5-steroid dehydrogenase / steroid Delta-isomerase: 100346986, 100347914.
* 11-Deoxycorticosterone => 5alpha-Dihydrodeoxycorticosterone. 11-Deoxycorticosterone + NADPH + H+ <=> 5alpha-Dihydrodeoxycorticosterone + NADP+ (R08954, EC 1.3.1.22). Catalysed by 3-oxo-5-alpha-steroid 4-dehydrogenase 1: SRD5A1; 3-oxo-5-alpha-steroid 4-dehydrogenase 2: SRD5A2; 3-oxo-5-alpha-steroid 4-dehydrogenase 3 / polyprenol reductase: SRD5A3.
* Pregnenolone => 3beta-Hydroxypregn-5-en-20-one sulfate. Pregnenolone + Sulfate <=> 3beta-Hydroxypregn-5-en-20-one sulfate + H2O (R08942, EC 3.1.6.2). Catalysed by steryl-sulfatase: 100356754, 100344880.
* Pregnenolone => 7alpha-Hydroxypregnenolone. Pregnenolone + NADPH + H+ + Oxygen <=> 7alpha-Hydroxypregnenolone + NADP+ + H2O (R08943, EC 1.14.14.29). Catalysed by 25/26-hydroxycholesterol 7alpha-hydroxylase: CYP7B1 (100343291).
* Pregnenolone => 3beta-Hydroxypregn-5-en-20-one sulfate. Pregnenolone + 3'-Phosphoadenylyl sulfate <=> 3beta-Hydroxypregn-5-en-20-one sulfate + Adenosine 3',5'-bisphosphate (R08978, EC 2.8.2.2). Catalysed by alcohol sulfotransferase: SULT2B1 (100008957).
* 17alpha-Hydroxypregnenolone => 17alpha,21-Dihydroxypregnenolone. 17alpha-Hydroxypregnenolone + [Reduced NADPH---hemoprotein reductase] + Oxygen <=> 17alpha,21-Dihydroxypregnenolone + [Oxidized NADPH---hemoprotein reductase] + H2O (R04675, EC 1.14.14.16). Catalysed by steroid 21-monooxygenase: 100342636.
* 17alpha,21-Dihydroxypregnenolone => 11-Deoxycortisol. 11-Deoxycortisol + H+ + NADH <=> 17alpha,21-Dihydroxypregnenolone + NAD+ (R04849, EC 1.1.1.145, 5.3.3.1). Catalysed by 3beta-hydroxy-Delta5-steroid dehydrogenase / steroid Delta-isomerase: 100346986, 100347914.
* 17alpha,21-Dihydroxypregnenolone => 11beta,17alpha,21-Trihydroxypregnenolone. 17alpha,21-Dihydroxypregnenolone + 2 Reduced ferredoxin + Oxygen + 2 H+ <=> 11beta,17alpha,21-Trihydroxypregnenolone + 2 Oxidized ferredoxin + H2O (R04850, EC 1.14.15.4). Catalysed by steroid 11beta-monooxygenase: CYP11B2, 100342863.
* 11beta,17alpha,21-Trihydroxypregnenolone => Cortisol. Cortisol + H+ + NADH <=> 11beta,17alpha,21-Trihydroxypregnenolone + NAD+ (R02840, EC 1.1.1.145, 5.3.3.1). Catalysed by 3beta-hydroxy-Delta5-steroid dehydrogenase / steroid Delta-isomerase: 100346986, 100347914.
* Cortisol => Dihydrocortisol. Dihydrocortisol + NADP+ <=> Cortisol + NADPH + H+ (R02841, EC 1.3.1.3). Catalysed by 3-oxo-5-beta-steroid 4-dehydrogenase: AKR1D1 (100008612), 100343388.
* 11beta-Hydroxyandrost-4-ene-3,17-dione => Adrenosterone. 11beta-Hydroxyandrost-4-ene-3,17-dione + NADP+ <=> Adrenosterone + NADPH + H+ (R04758, EC 1.1.1.146). Catalysed by corticosteroid 11-beta-dehydrogenase isozyme 1: HSD11B1, HSD11B1L.
* 11beta-Hydroxyandrost-4-ene-3,17-dione => 11beta,17beta-Dihydroxy-4-androsten-3-one. 11beta,17beta-Dihydroxy-4-androsten-3-one + NAD+ <=> 11beta-Hydroxyandrost-4-ene-3,17-dione + NADH + H+ (R08945, EC 1.1.1.62). Catalysed by 17beta-estradiol 17-dehydrogenase: HSD17B1 (100009478); 17beta-estradiol 17-dehydrogenase / very-long-chain 3-oxoacyl-CoA reductase: 103347152, HSD17B12 (100346603); 17beta-estradiol 17-dehydrogenase / 3alpha(17beta)-hydroxysteroid dehydrogenase (NAD+): HSD17B2; 17beta-estradiol 17-dehydrogenase / 3alpha(17beta)-hydroxysteroid dehydrogenase (NAD+) / 3-oxoacyl-[acyl-carrier protein] reductase alpha subunit: HSD17B8; 17beta-estradiol 17-dehydrogenase / 3beta-hydroxysteroid 3-dehydrogenase: 100349261, HSD17B7 (100008778).
* 11beta-Hydroxyandrost-4-ene-3,17-dione => 11beta,17beta-Dihydroxy-4-androsten-3-one. 11beta,17beta-Dihydroxy-4-androsten-3-one + NADP+ <=> 11beta-Hydroxyandrost-4-ene-3,17-dione + NADPH + H+ (R08980, EC 1.1.1.62). Catalysed by 17beta-estradiol 17-dehydrogenase: HSD17B1; 17beta-estradiol 17-dehydrogenase / very-long-chain 3-oxoacyl-CoA reductase: 103347152, HSD17B12; 17beta-estradiol 17-dehydrogenase / 3alpha(17beta)-hydroxysteroid dehydrogenase (NAD+): HSD17B2; 17beta-estradiol 17-dehydrogenase / 3alpha(17beta)-hydroxysteroid dehydrogenase (NAD+) / 3-oxoacyl-[acyl-carrier protein] reductase alpha subunit: HSD17B8; 17beta-estradiol 17-dehydrogenase / 3beta-hydroxysteroid 3-dehydrogenase: 100349261, HSD17B7.
* 17alpha-Hydroxyprogesterone => 17alpha,20alpha-Dihydroxypregn-4-en-3-one. 17alpha,20alpha-Dihydroxypregn-4-en-3-one + NADP+ <=> 17alpha-Hydroxyprogesterone + NADPH + H+ (R03325, EC 1.1.1.149). Catalysed by 20alpha/3alpha-hydroxysteroid dehydrogenase / dihydrodiol dehydrogenase: PGER1 (100348607), 100352716.
* 17alpha-Hydroxyprogesterone => 21-Deoxycortisol. 17alpha-Hydroxyprogesterone + 2 Reduced ferredoxin + Oxygen + 2 H+ <=> 21-Deoxycortisol + 2 Oxidized ferredoxin + H2O (R03329, EC 1.14.15.4). Catalysed by steroid 11beta-monooxygenase: CYP11B2, 100342863.
* 21-Deoxycortisol => Cortisol. 21-Deoxycortisol + [Reduced NADPH---hemoprotein reductase] + Oxygen <=> Cortisol + [Oxidized NADPH---hemoprotein reductase] + H2O (R02838, EC 1.14.14.16). Catalysed by steroid 21-monooxygenase: 100342636.
* 21-Deoxycortisol => 11beta-Hydroxyandrost-4-ene-3,17-dione. 21-Deoxycortisol + [Reduced NADPH---hemoprotein reductase] + Oxygen <=> 11beta-Hydroxyandrost-4-ene-3,17-dione + Acetate + [Oxidized NADPH---hemoprotein reductase] + H2O (R13460, EC 1.14.14.32). Catalysed by steroid 17alpha-monooxygenase / 17alpha-hydroxyprogesterone deacetylase: CYP17A1.
* 17alpha-Hydroxyprogesterone => Androstenedione. 17alpha-Hydroxyprogesterone + [Reduced NADPH---hemoprotein reductase] + Oxygen <=> Androstenedione + Acetate + [Oxidized NADPH---hemoprotein reductase] + H2O (R08518, EC 1.14.14.32). Catalysed by steroid 17alpha-monooxygenase / 17alpha-hydroxyprogesterone deacetylase: CYP17A1.
* Androstenedione => 5beta-Androstane-3,17-dione. 5beta-Androstane-3,17-dione + NADP+ <=> H+ + NADPH + Androstenedione (R01835, EC 1.3.1.3). Catalysed by 3-oxo-5-beta-steroid 4-dehydrogenase: AKR1D1, 100343388.
* Androstenedione => 11beta-Hydroxyandrost-4-ene-3,17-dione. 2 Reduced adrenal ferredoxin + Androstenedione + Oxygen + 2 H+ <=> 11beta-Hydroxyandrost-4-ene-3,17-dione + 2 Oxidized adrenal ferredoxin + H2O (R02725, EC 1.14.15.4). Catalysed by steroid 11beta-monooxygenase: CYP11B2, 100342863.
* Androstenedione => 5alpha-Androstane-3,17-dione. 5alpha-Androstane-3,17-dione + NADP+ <=> Androstenedione + NADPH + H+ (R10242, EC 1.3.1.22). Catalysed by 3-oxo-5-alpha-steroid 4-dehydrogenase 1: SRD5A1; 3-oxo-5-alpha-steroid 4-dehydrogenase 2: SRD5A2; 3-oxo-5-alpha-steroid 4-dehydrogenase 3 / polyprenol reductase: SRD5A3.
* Cholesterol => Cholesterol sulfate. Cholesterol + Sulfate <=> Cholesterol sulfate + H2O (R08941, EC 3.1.6.2). Catalysed by steryl-sulfatase: 100356754, 100344880.
* Cholesterol => Cholesterol sulfate. Cholesterol + 3'-Phosphoadenylyl sulfate <=> Cholesterol sulfate + Adenosine 3',5'-bisphosphate (R08977, EC 2.8.2.2). Catalysed by alcohol sulfotransferase: SULT2B1.
* 20alpha-Hydroxycholesterol => 17alpha,20alpha-Dihydroxycholesterol. 20alpha-Hydroxycholesterol + [Reduced NADPH---hemoprotein reductase] + Oxygen <=> 17alpha,20alpha-Dihydroxycholesterol + [Oxidized NADPH---hemoprotein reductase] + H2O (R04853, EC 1.14.14.19). Catalysed by steroid 17alpha-monooxygenase / 17alpha-hydroxyprogesterone deacetylase: CYP17A1.
* 17alpha,20alpha-Dihydroxycholesterol => 4-Methylpentanal + 17alpha-Hydroxypregnenolone. 17alpha,20alpha-Dihydroxycholesterol + 2 Oxygen + 4 H+ + 4 Reduced adrenal ferredoxin <=> 17alpha-Hydroxypregnenolone + 4-Methylpentanal + 3 H2O + 4 Oxidized adrenal ferredoxin (R04676, EC 1.14.15.6). Catalysed by cholesterol monooxygenase (side-chain-cleaving): CYP11A1.
* Progesterone => 20alpha-Hydroxy-4-pregnen-3-one. 20alpha-Hydroxy-4-pregnen-3-one + NAD+ <=> Progesterone + NADH + H+ (R02207, EC 1.1.1.149). Catalysed by 20alpha/3alpha-hydroxysteroid dehydrogenase / dihydrodiol dehydrogenase: PGER1, 100352716.
* Progesterone => 5alpha-Pregnane-3,20-dione. 5alpha-Pregnane-3,20-dione + NADP+ <=> Progesterone + NADPH + H+ (R02208, EC 1.3.1.22). Catalysed by 3-oxo-5-alpha-steroid 4-dehydrogenase 1: SRD5A1; 3-oxo-5-alpha-steroid 4-dehydrogenase 2: SRD5A2; 3-oxo-5-alpha-steroid 4-dehydrogenase 3 / polyprenol reductase: SRD5A3.
* Allopregnanolone => 5alpha-Pregnane-3alpha,20alpha-diol. 5alpha-Pregnane-3alpha,20alpha-diol + NADP+ <=> Allopregnanolone + NADPH + H+ (R08959, EC 1.1.1.149). Catalysed by 20alpha/3alpha-hydroxysteroid dehydrogenase / dihydrodiol dehydrogenase: PGER1, 100352716.
* Allopregnanolone => 5alpha-Pregnane-3alpha,17alpha-diol-20-one. Allopregnanolone + [Reduced NADPH---hemoprotein reductase] + Oxygen <=> 5alpha-Pregnane-3alpha,17alpha-diol-20-one + [Oxidized NADPH---hemoprotein reductase] + H2O (R13213, EC 1.14.14.19). Catalysed by steroid 17alpha-monooxygenase / 17alpha-hydroxyprogesterone deacetylase: CYP17A1.
* 5alpha-Pregnane-3,20-dione => 5alpha-Pregnan-20alpha-ol-3-one. 5alpha-Pregnan-20alpha-ol-3-one + NADP+ <=> 5alpha-Pregnane-3,20-dione + NADPH + H+ (R08958, EC 1.1.1.149). Catalysed by 20alpha/3alpha-hydroxysteroid dehydrogenase / dihydrodiol dehydrogenase: PGER1, 100352716.
* 5alpha-Pregnane-3,20-dione => 5alpha-Pregnan-17alpha-ol-3,20-dione. 5alpha-Pregnane-3,20-dione + [Reduced NADPH---hemoprotein reductase] + Oxygen <=> 5alpha-Pregnan-17alpha-ol-3,20-dione + [Oxidized NADPH---hemoprotein reductase] + H2O (R13212, EC 1.14.14.19). Catalysed by steroid 17alpha-monooxygenase / 17alpha-hydroxyprogesterone deacetylase: CYP17A1.
* Progesterone => 20alpha-Hydroxy-4-pregnen-3-one. 20alpha-Hydroxy-4-pregnen-3-one + NADP+ <=> Progesterone + NADPH + H+ (R02209, EC 1.1.1.149). Catalysed by 20alpha/3alpha-hydroxysteroid dehydrogenase / dihydrodiol dehydrogenase: PGER1, 100352716.
* Progesterone <=> 5beta-Pregnane-3,20-dione. 5beta-Pregnane-3,20-dione + Acceptor <=> Progesterone + Reduced acceptor (R02215, EC 1.3.99.6). Catalysed by 3-oxo-5-beta-steroid 4-dehydrogenase: AKR1D1, 100343388.
* Progesterone => 11beta-Hydroxyprogesterone. Progesterone + 2 Reduced ferredoxin + Oxygen + 2 H+ <=> 11beta-Hydroxyprogesterone + 2 Oxidized ferredoxin + H2O (R02218, EC 1.14.15.4). Catalysed by steroid 11beta-monooxygenase: CYP11B2, 100342863.
* 11beta-Hydroxyprogesterone => Corticosterone. 11beta-Hydroxyprogesterone + [Reduced NADPH---hemoprotein reductase] + Oxygen <=> Corticosterone + [Oxidized NADPH---hemoprotein reductase] + H2O (R03849, EC 1.14.14.16). Catalysed by steroid 21-monooxygenase: 100342636.
* Corticosterone => 11-Dehydrocorticosterone. Corticosterone + NAD+ <=> 11-Dehydrocorticosterone + NADH + H+ (R03847, EC 1.1.1.-). Catalysed by corticosteroid 11-beta-dehydrogenase isozyme 2: HSD11B2.
* Corticosterone => 11-Dehydrocorticosterone. Corticosterone + NADP+ <=> 11-Dehydrocorticosterone + NADPH + H+ (R03848, EC 1.1.1.146). Catalysed by corticosteroid 11-beta-dehydrogenase isozyme 1: HSD11B1, HSD11B1L.
* 11beta-Hydroxyprogesterone => 21-Deoxycortisol. 21-Deoxycortisol + [Oxidized NADPH---hemoprotein reductase] + H2O <=> 11beta-Hydroxyprogesterone + [Reduced NADPH---hemoprotein reductase] + Oxygen (R04852, EC 1.14.14.19). Catalysed by steroid 17alpha-monooxygenase / 17alpha-hydroxyprogesterone deacetylase: CYP17A1.
* Progesterone => 5beta-Pregnane-3,20-dione. Progesterone + NADPH + H+ <=> 5beta-Pregnane-3,20-dione + NADP+ (R02219, EC 1.3.1.3). Catalysed by 3-oxo-5-beta-steroid 4-dehydrogenase: AKR1D1, 100343388.
* Dehydroepiandrosterone => Dehydroepiandrosterone sulfate. 3'-Phosphoadenylyl sulfate + Dehydroepiandrosterone <=> Adenosine 3',5'-bisphosphate + Dehydroepiandrosterone sulfate (R03405, EC 2.8.2.2). Catalysed by alcohol sulfotransferase: SULT2B1.
* Dehydroepiandrosterone sulfate => Dehydroepiandrosterone. Dehydroepiandrosterone sulfate + H2O <=> Dehydroepiandrosterone + Sulfate (R03404, EC 3.1.6.2). Catalysed by steryl-sulfatase: 100356754, 100344880.
* Androstenediol => Testosterone. Testosterone + H+ + NADH <=> Androstenediol + NAD+ (R02499, EC 1.1.1.145, 5.3.3.1). Catalysed by 3beta-hydroxy-Delta5-steroid dehydrogenase / steroid Delta-isomerase: 100346986, 100347914.
* Testosterone => 5beta-Dihydrotestosterone. 5beta-Dihydrotestosterone + NADP+ <=> Testosterone + NADPH + H+ (R02498, EC 1.3.1.3). Catalysed by 3-oxo-5-beta-steroid 4-dehydrogenase: AKR1D1, 100343388.
* Estradiol-17beta <=> Estrone. Estradiol-17beta + NAD+ <=> Estrone + NADH + H+ (R02352, EC 1.1.1.62). Catalysed by 17beta-estradiol 17-dehydrogenase: HSD17B1; 17beta-estradiol 17-dehydrogenase / very-long-chain 3-oxoacyl-CoA reductase: 103347152, HSD17B12; 17beta-estradiol 17-dehydrogenase / 3alpha(17beta)-hydroxysteroid dehydrogenase (NAD+): HSD17B2; 17beta-estradiol 17-dehydrogenase / 3alpha(17beta)-hydroxysteroid dehydrogenase (NAD+) / 3-oxoacyl-[acyl-carrier protein] reductase alpha subunit: HSD17B8; 17beta-estradiol 17-dehydrogenase / 3beta-hydroxysteroid 3-dehydrogenase: 100349261, HSD17B7.
* Estrone => 2-Hydroxyestrone. Estrone + H+ + Oxygen + NADH <=> 2-Hydroxyestrone + NAD+ + H2O (R02354, EC 1.14.14.1). Catalysed by cytochrome P450 family 1 subfamily A1: CYP1A1 (100328613).
* Estrone => 2-Hydroxyestrone. Estrone + H+ + Oxygen + NADPH <=> 2-Hydroxyestrone + NADP+ + H2O (R02355, EC 1.14.14.1). Catalysed by cytochrome P450 family 1 subfamily A1: CYP1A1.
* Estradiol-17beta <=> Estrone. Estradiol-17beta + NADP+ <=> Estrone + NADPH + H+ (R02353, EC 1.1.1.62). Catalysed by 17beta-estradiol 17-dehydrogenase: HSD17B1; 17beta-estradiol 17-dehydrogenase / very-long-chain 3-oxoacyl-CoA reductase: 103347152, HSD17B12; 17beta-estradiol 17-dehydrogenase / 3alpha(17beta)-hydroxysteroid dehydrogenase (NAD+): HSD17B2; 17beta-estradiol 17-dehydrogenase / 3alpha(17beta)-hydroxysteroid dehydrogenase (NAD+) / 3-oxoacyl-[acyl-carrier protein] reductase alpha subunit: HSD17B8; 17beta-estradiol 17-dehydrogenase / 3beta-hydroxysteroid 3-dehydrogenase: 100349261, HSD17B7.
* Estradiol-17beta => Estriol. Estradiol-17beta + H+ + Oxygen + NADPH <=> Estriol + NADP+ + H2O (R03089, EC 1.14.14.1). Catalysed by cytochrome P450 family 1 subfamily A1: CYP1A1.
* Estriol <=> 16alpha-Hydroxyestrone. Estriol + NAD+ <=> 16alpha-Hydroxyestrone + NADH + H+ (R04681, EC 1.1.1.62). Catalysed by 17beta-estradiol 17-dehydrogenase: HSD17B1; 17beta-estradiol 17-dehydrogenase / very-long-chain 3-oxoacyl-CoA reductase: 103347152, HSD17B12; 17beta-estradiol 17-dehydrogenase / 3alpha(17beta)-hydroxysteroid dehydrogenase (NAD+): HSD17B2; 17beta-estradiol 17-dehydrogenase / 3alpha(17beta)-hydroxysteroid dehydrogenase (NAD+) / 3-oxoacyl-[acyl-carrier protein] reductase alpha subunit: HSD17B8; 17beta-estradiol 17-dehydrogenase / 3beta-hydroxysteroid 3-dehydrogenase: 100349261, HSD17B7.
* Estriol <=> 16alpha-Hydroxyestrone. Estriol + NADP+ <=> 16alpha-Hydroxyestrone + NADPH + H+ (R04682, EC 1.1.1.62). Catalysed by 17beta-estradiol 17-dehydrogenase: HSD17B1; 17beta-estradiol 17-dehydrogenase / very-long-chain 3-oxoacyl-CoA reductase: 103347152, HSD17B12; 17beta-estradiol 17-dehydrogenase / 3alpha(17beta)-hydroxysteroid dehydrogenase (NAD+): HSD17B2; 17beta-estradiol 17-dehydrogenase / 3alpha(17beta)-hydroxysteroid dehydrogenase (NAD+) / 3-oxoacyl-[acyl-carrier protein] reductase alpha subunit: HSD17B8; 17beta-estradiol 17-dehydrogenase / 3beta-hydroxysteroid 3-dehydrogenase: 100349261, HSD17B7.
* Dehydroepiandrosterone <=> 16alpha-Hydroxydehydroepiandrosterone. Dehydroepiandrosterone + H+ + Oxygen + NADPH <=> 16alpha-Hydroxydehydroepiandrosterone + NADP+ + H2O (R03408, EC 1.14.14.1). Catalysed by cytochrome P450 family 1 subfamily A1: CYP1A1; cytochrome P450 family 1 subfamily A2: CYP1A2 (100328937); cytochrome P450 family 2 subfamily B: CYP2B4 (100327257), 100353574, 100328948, CYP2B5 (100328947); cytochrome P450 family 2 subfamily C: CYP2C (100328933).
* 16alpha-Hydroxydehydroepiandrosterone => 16alpha-Hydroxyandrost-4-ene-3,17-dione. 16alpha-Hydroxyandrost-4-ene-3,17-dione + H+ + NADH <=> 16alpha-Hydroxydehydroepiandrosterone + NAD+ (R04678, EC 1.1.1.145, 5.3.3.1). Catalysed by 3beta-hydroxy-Delta5-steroid dehydrogenase / steroid Delta-isomerase: 100346986, 100347914.
* Aldosterone => 11beta,21-Dihydroxy-3,20-oxo-5beta-pregnan-18-al. 11beta,21-Dihydroxy-3,20-oxo-5beta-pregnan-18-al + NADP+ <=> Aldosterone + NADPH + H+ (R03713, EC 1.3.1.3). Catalysed by 3-oxo-5-beta-steroid 4-dehydrogenase: AKR1D1, 100343388.
* Cortisone => 17alpha,21-Dihydroxy-5beta-pregnane-3,11,20-trione. 17alpha,21-Dihydroxy-5beta-pregnane-3,11,20-trione + NADP+ <=> Cortisone + NADPH + H+ (R02893, EC 1.3.1.3). Catalysed by 3-oxo-5-beta-steroid 4-dehydrogenase: AKR1D1, 100343388.
* Estrone 3-sulfate => Estrone. 3'-Phosphoadenylyl sulfate + Estrone <=> Adenosine 3',5'-bisphosphate + Estrone 3-sulfate (R02350, EC 2.8.2.4). Catalysed by estrone sulfotransferase: SULT1E1 (100358708).
* Tetrahydrocorticosterone => 3alpha,21-Dihydroxy-5beta-pregnane-11,20-dione. Tetrahydrocorticosterone + NADP+ <=> 3alpha,21-Dihydroxy-5beta-pregnane-11,20-dione + NADPH + H+ (R04840, EC 1.1.1.146). Catalysed by corticosteroid 11-beta-dehydrogenase isozyme 1: HSD11B1, HSD11B1L.

[Other genes on the map]
* DHRS11 (100350282): dehydrogenase/reductase 11 [K22970; EC 1.1.1.62, 1.1.1.270]

[Modules complete in this genome]
* Steroid hormone biosynthesis, cholesterol => pregnenolone => progesterone (M00107)
* C21-Steroid hormone biosynthesis, progesterone => cortisol/cortisone (M00109)
* C19/C18-Steroid hormone biosynthesis, pregnenolone => androstenedione => estrone (M00110)
* C19-Steroid hormone biosynthesis, pregnenolone => testosterone => dihydrotestosterone (M00976)
